One subsystem of EMBL GEMs Methylobacillus rhizosphaerae Ca 68, a genome-scale metabolic model of Methylobacillus rhizosphaerae Ca 68: 36 reactions and 21 genes.
The model file names no subsystems; reactions are grouped by the subsystem or pathway that their identifiers have in BiGG, VMH, KEGG or MetaCyc, so a group may be only a fragment of its pathway.

- D-Ribulose 5-phosphate <-> D-Arabinose 5-phosphate in the cytosol. Arabinose-5-phosphate isomerase (EC 5.3.1.13), encoded by WP_089374584.1.
- N-acetylmuramate 6-phosphate + H2O -> N-Acetyl-D-glucosamine 6-phosphate + D-Lactate in the cytosol. N-acetylmuramate 6-phosphate hydrolase (EC 4.2.1.126), no gene assigned.
- Methanol + Nicotinamide adenine dinucleotide <-> Formaldehyde + H+ + Nicotinamide adenine dinucleotide - reduced in the cytosol. Alcohol dehydrogenase (methanol) (EC 1.1.1.244), encoded by WP_089374667.1.
- D-Glyceraldehyde + H+ + Nicotinamide adenine dinucleotide - reduced <-> Glycerol + Nicotinamide adenine dinucleotide in the cytosol. Alcohol dehydrogenase (glycerol) (EC 1.1.1.72), no gene assigned.
- Acetaldehyde + H2O + Nicotinamide adenine dinucleotide -> Acetate + 2 H+ + Nicotinamide adenine dinucleotide - reduced in the cytosol. Aldehyde dehydrogenase (acetaldehyde, NAD) (EC 1.2.1.5), encoded by WP_089376095.1.
- Acetaldehyde + H2O + Nicotinamide adenine dinucleotide phosphate -> Acetate + 2 H+ + Nicotinamide adenine dinucleotide phosphate - reduced in the cytosol. Aldehyde dehydrogenase (acetaldehyde, NADP) (EC 1.2.1.5), encoded by WP_089376095.1.
- H2O + Nicotinamide adenine dinucleotide phosphate + Propanal -> 2 H+ + Nicotinamide adenine dinucleotide phosphate - reduced + Propionate (n-C3:0) in the cytosol. Aldehyde dehydrogenase (propanal, NADP), encoded by WP_089376095.1.
- ATP + Coenzyme A + Propionate (n-C3:0) -> ADP + Phosphate + Propanoyl-CoA in the cytosol. Acetate-CoA ligase (ADP-forming) (EC 6.2.1.13), no gene assigned.
- D Arabinose <-> D-Ribulose in the cytosol. L-fucose isomerase (EC 5.3.1.3), encoded by WP_089375095.1.
- Butanal + H2O + Ferredoxin (oxidized form 4:2) <-> Butyrate (n-C4:0) + 3 H+ + Ferredoxin (reduced form 4:2) in the cytosol. Butyraldehyde:ferredoxin oxidoreductase, no gene assigned.
- H2O + Cyclic diguanosine monophosphate -> H+ + 5-Phosphoguanylyl(3->5)guanosine in the cytosol. 3,5-cyclic-nucleotide phosphodiesterase, encoded by WP_089374327.1 or WP_089374354.1 or WP_089374610.1 or WP_089374701.1 or WP_089376382.1.
- H2O + Sucrose 6-phosphate -> D-Fructose + D-Glucose 6-phosphate in the cytosol. Beta-fructofuranosidase (EC 3.2.1.26), no gene assigned.
- ATP + D-Fructose -> ADP + D-Fructose 6-phosphate + H+ in the cytosol. Hexokinase (D-fructose:ATP) (EC 2.7.1.4), encoded by WP_089375306.1.
- D-Mannose 6-phosphate <-> D-Fructose 6-phosphate in the cytosol. Mannose-6-phosphate isomerase (EC 5.3.1.8), no gene assigned.
- D-Glucose 1-phosphate <-> D-Glucose 6-phosphate in the cytosol. Phosphoglucomutase (EC 5.4.2.5), encoded by WP_089375529.1.
- ATP + D-Fructose 1-phosphate -> ADP + D-Fructose 1,6-bisphosphate + H+ in the cytosol. Fructose-1-phosphate kinase (EC 2.7.1.56), no gene assigned.
- Glycerol 3-phosphate + Nicotinamide adenine dinucleotide phosphate <-> Dihydroxyacetone phosphate + H+ + Nicotinamide adenine dinucleotide phosphate - reduced in the cytosol. Glycerol-3-phosphate dehydrogenase (NADP) (EC 1.1.1.94), encoded by WP_089374514.1.
- Dihydroxyacetone phosphate + H2O -> Dihydroxyacetone + Phosphate in the cytosol. Alkaline phosphatase (EC 3.1.3.2), encoded by WP_089376234.1.
- Dihydroxyacetone + Phosphoenolpyruvate -> Dihydroxyacetone phosphate + Pyruvate in the cytosol. Dihydroxyacetone phosphotransferase (EC 2.7.1.121), no gene assigned.
- L-Glutamate + Glyoxylate -> 2-Oxoglutarate + Glycine in the cytosol. Glycine transaminase (EC 2.6.1.44), no gene assigned.
- Acetyl-CoA + Hexanoate (n-C6:0) -> Acetate + Hexanoyl-CoA (n-C6:0CoA) in the cytosol. Acetyl-CoA:hexanoate-CoA transferase (EC 2.8.3.8), no gene assigned.
- Myo-Inositol + Nicotinamide adenine dinucleotide phosphate <-> H+ + Nicotinamide adenine dinucleotide phosphate - reduced + 2-Inosose in the cytosol. Ketoinositol reductase, encoded by WP_089376236.1.
- H2O + L-Lactaldehyde + Nicotinamide adenine dinucleotide -> 2 H+ + L-Lactate + Nicotinamide adenine dinucleotide - reduced in the cytosol. Lactaldehyde dehydrogenase (EC 1.2.1.22), encoded by WP_089376095.1.
- H+ + L-Lactaldehyde + Nicotinamide adenine dinucleotide - reduced <-> (S)-Propane-1,2-diol + Nicotinamide adenine dinucleotide in the cytosol. Lacaldehyde reductase (S-propane-1,2-diol forming) (EC 1.1.1.77), no gene assigned.
- 2-Methylcitrate -> Cis-2-Methylaconitate + H2O in the cytosol. 2-methylcitrate dehydratase (EC 4.2.1.79), no gene assigned.
- Cis-2-Methylaconitate + H2O <-> Methylisocitrate in the cytosol. 2-methylisocitrate dehydratase (EC 4.2.1.99), encoded by WP_089374657.1.
- Trehalose <-> Maltose in the cytosol. Maltose trehalose isomerase (EC 5.4.99.16), encoded by WP_089375308.1.
- 2-Phosphoglycolate + H2O -> Glycolate + Phosphate in the cytosol. Phosphoglycolate phosphatase (EC 3.1.3.18), encoded by WP_089375550.1.
- D-Mannose 1-phosphate <-> D-Mannose 6-phosphate in the cytosol. Phosphomannomutase (EC 5.4.2.8), encoded by WP_089376104.1.
- H2O + D-Mannose 6-phosphate -> D-Mannose + Phosphate in the cytosol. Mannose 6-phosphate phosphatase, encoded by WP_089375085.1.
- ATP + D-Mannose -> ADP + H+ + D-Mannose 6-phosphate in the cytosol. Hexokinase (D-mannose:ATP) (EC 2.7.1.7), no gene assigned.
- Alpha-D-Ribose 1-phosphate <-> Alpha-D-Ribose 5-phosphate in the cytosol. Phosphopentomutase (EC 5.4.2, 5.4.2.2, 5.4.2.7), encoded by WP_089376102.1.
- H2O + Trehalose -> 2 D-Glucose in the periplasm. Alpha,alpha-trehalase (periplasm) (EC 3.2.1.28), no gene assigned.
- UDPglucose <-> UDPgalactose in the cytosol. UDPglucose 4-epimerase (EC 5.1.3.2), encoded by WP_089376266.1.
- Formyl-CoA + Oxalate <-> Formate + Oxalyl-CoA in the cytosol. Formyl-CoA Transferase (EC 2.8.3.16), no gene assigned.
- H+ + Oxalyl-CoA -> CO2 + Formyl-CoA in the cytosol. Oxalyl-CoA decarboxylase (EC 4.1.1.8), no gene assigned.

Subsystem: Alternate Carbon Metabolism